Sorcs2
Organism: Rattus norvegicus (translated from human by orthology)
Evidence: text mining, prediction, high-throughput screens or automatic expansion of pathway diagrams; not curated as such by hand
Identifier: D3ZW09

Text-mined or predicted regulation:
- Transcription factors without a cited paper, each regulates transcription of Sorcs2: A0A8I5ZMQ8 [ENCODE-proximal, HOCOMOCO, JASPAR, PAZAR, ReMap, DoRothEA confidence B]; A0A8I5ZMT2 [HOCOMOCO, JASPAR, ReMap, DoRothEA confidence C]; A0A8I6GBK7, A6I0N3, A6K0R2, Arnt, Ascl1, Foxp2, Grhl2, Hsf1, Kdm5b, Myod1, Nfic, Nr2f1, Pax8, Smad3, Tp63, Zfp1007l1, Zfp273l-ps1 [ReMap, DoRothEA confidence D]; A6IHU9, Egr1, Esr1, Fos, Foxa1, Gata2, Hnf4a, Mitf, Runx1, Tal1 [PAZAR, DoRothEA confidence D]; Tfap2c, Tp53, Zfp263 [PAZAR, ReMap, DoRothEA confidence B]